Organism: Eragrostis curvula
Source: MapMan bin assignment (PLAZA 5.0)

Genes assigned to this bin (1):
- EJB05_45694

MapMan bin: Cellular respiration > oxidative phosphorylation > alternative NAD(P)H dehydrogenase activities > type-II NAD(P)H dehydrogenase activities > NAD(P)H dehydrogenase (NDC)
Identifier: 2.4.2.1.3
Parent bin: Cellular respiration > oxidative phosphorylation > alternative NAD(P)H dehydrogenase activities > type-II NAD(P)H dehydrogenase activities
